L-proline biosynthesis in Deinococcus detaillensis

Class: Amino-acid biosynthesis. Proteins placed by automatic annotation (unreviewed entries).

Sub-pathway: L-glutamate 5-semialdehyde from L-glutamate
Step 1 of 2: glutamate 5-kinase (EC 2.7.2.11). Genes: proB (FNU79_07775, A0A553V1J4)
  L-glutamate + ATP = L-glutamyl 5-phosphate + ADP [RHEA:14877]
Step 2 of 2: glutamate-5-semialdehyde dehydrogenase (EC 1.2.1.41). Genes: proA (FNU79_12270, A0A553USG2)
  L-glutamate 5-semialdehyde + phosphate + NADP(+) = L-glutamyl 5-phosphate + NADPH + H(+) [RHEA:19541]

Sub-pathway: L-proline from L-glutamate 5-semialdehyde
Step 1 of 1: pyrroline-5-carboxylate reductase (EC 1.5.1.2). Genes: proC (FNU79_05525, A0A553V546)
  L-proline + NADP(+) = (S)-1-pyrroline-5-carboxylate + NADPH + 2 H(+) [RHEA:14109]
  L-proline + NAD(+) = (S)-1-pyrroline-5-carboxylate + NADH + 2 H(+) [RHEA:14105]
